# Solute transport > carrier-mediated transport > CDF superfamily > CDF family > metal cation transporter

Organism: Sequoiadendron giganteum
Source: MapMan bin assignment (PLAZA 5.0)

Genes assigned to this bin (3):
- SEGI_05538
- SEGI_05879
- SEGI_34839

Identifier: 24.2.9.2.4
Parent bin: Solute transport > carrier-mediated transport > CDF superfamily > CDF family
